One subsystem of Gut microbiome atlas model msp_2011, a genome-scale metabolic model of unclassified Bacteroidales (metagenomic species pangenome msp_2011): 4 reactions.
The model file names no subsystems; reactions are grouped by the subsystem or pathway that their identifiers have in BiGG, VMH, KEGG or MetaCyc, so a group may be only a fragment of its pathway.

1. glycine synthase, EC 2.1.2.10
   NAD + Glycine + Tetrahydrofolate ⇌ NADH + CO2 + NH3 + 5-10-Methylenetetrahydrofolate  (cytosol)

2. glycolaldehyde:NAD+ oxidoreductase, EC 1.2.1.21
   H2O + NAD + Glycolaldehyde → NADH + 2 H+ + Glycolate  (cytosol)

3. (S)-2-Hydroxy-acid:oxygen 2-oxidoreductase, EC 1.1.3.15
   O2 + Glycolate → H2O2 + Glyoxalate  (cytosol)

4. 2-Phosphoglycolate phosphohydrolase, EC 3.1.3.18
   H2O + 2-Phosphoglycolate → Phosphate + H+ + Glycolate  (cytosol)

Subsystem: Glyoxylate and dicarboxylate metabolism